Glycosylphosphatidylinositol-anchor biosynthesis in Drosophila simulans

Class: Glycolipid biosynthesis. Proteins placed by automatic annotation (unreviewed entries).

Member: N-acetylglucosaminylphosphatidylinositol deacetylase (EC 3.5.1.89). Genes: Dsim\GD20086 (Dsim_GD20086, B4QSR2)
  a 6-(N-acetyl-alpha-D-glucosaminyl)-1-(1,2-diacyl-sn-glycero-3-phospho)-1D-myo-inositol + H2O = a 6-(alpha-D-glucosaminyl)-1-(1,2-diacyl-sn-glycero-3-phospho)-1D-myo-inositol + acetate [RHEA:11660]
Other members. Genes: Dsim\GD23551 (Dsim_GD23551, B4Q6V7), Dsim\GD23153 (Dsim_GD23153, B4Q839), Dsim\GD25445 (Dsim_GD25445, B4QBD4), Dsim\GD10486 (Dsim_GD10486, B4QEB8), Dsim\GD10211 (Dsim_GD10211, B4QF61), Dsim\GD25178 (Dsim_GD25178, B4QGI5), Dsim\GD26009 (Dsim_GD26009, B4QI83), Dsim\GD11235 (Dsim_GD11235, B4QII2), Dsim\GD13443 (Dsim_GD13443, B4QMJ8), Dsim\GD13334 (Dsim_GD13334, B4QPH4), Dsim\GD14818 (Dsim_GD14818, B4QQW1), Dsim\GD18252 (Dsim_GD18252, B4QU73), Dsim\GD21335 (Dsim_GD21335, B4QXG6), Dsim\GD18437 (Dsim_GD18437, B4R0P4), Dsim\GD16397 (Dsim_GD16397, B4R333)
